(R)-pantothenate biosynthesis in Methylotenera versatilis 301

Class: Cofactor biosynthesis. Proteins placed by automatic annotation (unreviewed entries).

Sub-pathway: (R)-pantoate from 3-methyl-2-oxobutanoate
Step 1 of 2: 3-methyl-2-oxobutanoate hydroxymethyltransferase (EC 2.1.2.11). Genes: panB (M301_2158, D7DL55)
  (6R)-5,10-methylene-5,6,7,8-tetrahydrofolate + 3-methyl-2-oxobutanoate + H2O = 2-dehydropantoate + (6S)-5,6,7,8-tetrahydrofolate [RHEA:11824]

Sub-pathway: beta-alanine from L-aspartate
Step 1 of 1: aspartate 1-decarboxylase (EC 4.1.1.11). Genes: panD (M301_2160, D7DL57)
  L-aspartate + H(+) = beta-alanine + CO2 [RHEA:19497]

Sub-pathway: (R)-pantothenate from (R)-pantoate and beta-alanine
Step 1 of 1: pantoate--beta-alanine ligase (AMP-forming) (EC 6.3.2.1). Genes: panC (M301_2159, D7DL56)
  (R)-pantoate + beta-alanine + ATP = (R)-pantothenate + AMP + diphosphate + H(+) [RHEA:10912]
